Organism: Capsicum annuum
Source: MapMan bin assignment (PLAZA 5.0)

SP family (41):
CAN.G885.3, CAN.G486.10, CAN.G1030.11, CAN.G215.19, CAN.G907.21, CAN.G1645.2, CAN.G424.22, CAN.G53.45, CAN.G873.4, CAN.G1111.2, CAN.G1627.20, CAN.G1172.4, CAN.G134.240, CAN.G1330.4, CAN.G518.2, CAN.G1965.5, CAN.G253.8, CAN.G65.184, CAN.G322.117, CAN.G303.79, CAN.G647.3, CAN.G809.64, CAN.G282.49, CAN.G1238.33, CAN.G485.10,
CAN.G484.81, CAN.G485.8, CAN.G809.63, CAN.G289.26, CAN.G1226.25, CAN.G696.19, CAN.G1134.2, CAN.G311.132, CAN.G1152.9, CAN.G1183.24, CAN.G1675.2, CAN.G627.9, CAN.G1172.1, CAN.G134.239, CAN.G1133.1, CAN.G1373.25

Nitrate transporter (9):
CAN.G309.17, CAN.G309.16, CAN.G681.70, CAN.G973.14, CAN.G298.45, CAN.G1169.12, CAN.G1755.2, CAN.G1014.27, CAN.G1755.1

N-acetylglucosamine transporter (1):
CAN.G303.51

Organic anion transporter (2):
CAN.G504.60, CAN.G730.43

Iron-regulated metal cation transporter (2):
CAN.G1076.22 CAN.G955.1

ATP:ADP antiporter (2):
CAN.G47.6, CAN.G438.93

Molybdate anion transporter (3):
CAN.G481.62, CAN.G1075.14, CAN.G335.5

Anion transporter (18):
CAN.G1058.5, CAN.G1281.10, CAN.G130.7, CAN.G1300.1, CAN.G1611.6, CAN.G22.12, CAN.G407.32, CAN.G459.36, CAN.G459.39, CAN.G473.105, CAN.G488.17, CAN.G546.33, CAN.G588.52, CAN.G694.39, CAN.G900.15, CAN.G992.18, CAN.G999.35, CAN.G999.37

Transporter (9):
CAN.G151.34, CAN.G151.37, CAN.G1836.7, CAN.G269.5, CAN.G269.6, CAN.G358.130, CAN.G871.1, CAN.G871.3, CAN.G89.25

DHA-1 family (17):
CAN.G401.20, CAN.G311.77, CAN.G134.38, CAN.G128.118, CAN.G234.15, CAN.G170.59, CAN.G1394.7, CAN.G959.44, CAN.G134.34, CAN.G134.35, CAN.G128.122, CAN.G134.36, CAN.G730.35, CAN.G588.105, CAN.G128.120, CAN.G981.47, CAN.G126.20

OCT family (8):
CAN.G162.136, CAN.G774.43, CAN.G162.137, CAN.G294.12, CAN.G1310.10, CAN.G1124.6, CAN.G790.2, CAN.G162.138

Sugar transporter (3):
CAN.G512.4, CAN.G61.16, CAN.G723.35

Small transporter (10):
CAN.G812.28, CAN.G882.1, CAN.G906.8, CAN.G1094.10, CAN.G631.65, CAN.G1008.9, CAN.G1598.4, CAN.G2.2, CAN.G231.6, CAN.G732.32

Phosphate transporter (9):
CAN.G1330.7, CAN.G589.11, CAN.G589.12, CAN.G638.59, CAN.G656.22, CAN.G793.61, CAN.G793.62, CAN.G896.11, CAN.G896.12

Phosphate transporter (6):
CAN.G78.88, CAN.G575.54, CAN.G467.10, CAN.G214.1, CAN.G355.17, CAN.G265.3

Organic phosphate/glycerol-3-phosphate permease (4):
CAN.G48.20, CAN.G49.1, CAN.G551.20, CAN.G62.3

Anion transporter (90):
CAN.G1001.1 CAN.G1037.4 CAN.G108.30 CAN.G109.1 CAN.G1100.1 CAN.G1217.6 CAN.G1227.5 CAN.G1248.4 CAN.G1480.8 CAN.G1567.4 CAN.G1569.19 CAN.G1774.9 CAN.G1839.1 CAN.G1839.2 CAN.G1839.5 CAN.G186.38 CAN.G186.75 CAN.G192.2 CAN.G206.65 CAN.G208.38 CAN.G208.47 CAN.G208.48 CAN.G208.50 CAN.G208.51 CAN.G208.52
CAN.G208.53 CAN.G208.54 CAN.G208.55 CAN.G208.56 CAN.G208.57 CAN.G208.58 CAN.G208.59 CAN.G208.60 CAN.G208.61 CAN.G2085.1 CAN.G220.52 CAN.G220.54 CAN.G224.13 CAN.G23.4 CAN.G23.5 CAN.G2628.1 CAN.G27.14 CAN.G279.1 CAN.G279.2 CAN.G29.2 CAN.G308.38 CAN.G313.1 CAN.G338.56 CAN.G355.10 CAN.G362.27
CAN.G371.76 CAN.G371.78 CAN.G371.80 CAN.G388.32 CAN.G394.104 CAN.G438.33 CAN.G478.12 CAN.G502.25 CAN.G502.27 CAN.G505.19 CAN.G505.20 CAN.G505.21 CAN.G505.26 CAN.G505.27 CAN.G539.4 CAN.G624.3 CAN.G628.45 CAN.G628.46 CAN.G637.12 CAN.G656.18 CAN.G664.2 CAN.G665.2 CAN.G697.10 CAN.G728.7 CAN.G79.17
CAN.G79.21 CAN.G799.1 CAN.G799.4 CAN.G84.38 CAN.G84.42 CAN.G84.43 CAN.G845.31 CAN.G847.7 CAN.G855.53 CAN.G883.12 CAN.G98.6 CAN.G999.24 CAN.G999.25 CAN.G999.26 CAN.G999.47

MapMan bin: Solute transport > carrier-mediated transport > MFS superfamily
Identifier: 24.2.2
Parent bin: Solute transport > carrier-mediated transport
Child terms with annotated genes: Solute transport > carrier-mediated transport > MFS superfamily > SP family (41); Solute transport > carrier-mediated transport > MFS superfamily > nitrate transporter (NRT2) (9); Solute transport > carrier-mediated transport > MFS superfamily > N-acetylglucosamine transporter (NGT) (1); Solute transport > carrier-mediated transport > MFS superfamily > organic anion transporter (OATP) (2); Solute transport > carrier-mediated transport > MFS superfamily > iron-regulated metal cation transporter (FPN) (2); Solute transport > carrier-mediated transport > MFS superfamily > ATP:ADP antiporter (NTT) (2); Solute transport > carrier-mediated transport > MFS superfamily > molybdate anion transporter (MOT2) (3); Solute transport > carrier-mediated transport > MFS superfamily > anion transporter (Fabaceae-N70) (18); Solute transport > carrier-mediated transport > MFS superfamily > solute transporter (UNE2) (9); Solute transport > carrier-mediated transport > MFS superfamily > DHA-1 family (17); Solute transport > carrier-mediated transport > MFS superfamily > OCT family (8); Solute transport > carrier-mediated transport > MFS superfamily > sugar transporter (SUT/SUC) (3); Solute transport > carrier-mediated transport > MFS superfamily > small solute transporter (BT1) (10); Solute transport > carrier-mediated transport > MFS superfamily > phosphate transporter (PHT1) (9); Solute transport > carrier-mediated transport > MFS superfamily > phosphate transporter (PHT4) (6); Solute transport > carrier-mediated transport > MFS superfamily > organic phosphate/glycerol-3-phosphate permease (G3P) (4); Solute transport > carrier-mediated transport > MFS superfamily > anion transporter (NRT1/PTR) (90)
